Porphyrin metabolism - Chelonia mydas (green sea turtle)
KEGG pathway cmy00860
Organism: Chelonia mydas (green sea turtle) (Eukaryotes > Animals > Reptiles > Testudines)
Projected from a reference pathway through KEGG orthologs, so not all of it need apply to this organism.
Class: Metabolism > Metabolism of cofactors and vitamins

Heme biosynthesis, plants and bacteria, glutamate => heme (module M00121, partly present):
(1) L-Glutamate => L-Glutamyl-tRNA(Glu). tRNA(Glu) + L-Glutamate + ATP <=> L-Glutamyl-tRNA(Glu) + Diphosphate + AMP (R05578, EC 6.1.1.17). Catalysed by glutamyl-tRNA synthetase: EARS2 (102932058); bifunctional glutamyl/prolyl-tRNA synthetase: EPRS1 (102945888).
(2) L-Glutamyl-tRNA(Glu) => (S)-4-Amino-5-oxopentanoate. Reaction R04109. No gene is listed for this step.
(3) (S)-4-Amino-5-oxopentanoate => 5-Aminolevulinate. Reaction R02272. No gene is listed for this step.
(4) 5-Aminolevulinate => Porphobilinogen. 2 5-Aminolevulinate <=> Porphobilinogen + 2 H2O (R00036, EC 4.2.1.24). Catalysed by porphobilinogen synthase: ALAD (102933122).
(5) Porphobilinogen => Hydroxymethylbilane. Reaction R00084. No gene is listed for this step.
(6) Hydroxymethylbilane => Uroporphyrinogen III. Hydroxymethylbilane <=> Uroporphyrinogen III + H2O (R03165, EC 4.2.1.75). Catalysed by uroporphyrinogen-III synthase: UROS (102934375).
(7) Uroporphyrinogen III => Coproporphyrinogen III. Uroporphyrinogen III <=> Coproporphyrinogen III + 4 CO2 (R03197, EC 4.1.1.37). Catalysed by uroporphyrinogen decarboxylase: UROD (102935316).
(8) Coproporphyrinogen III => Protoporphyrinogen IX. Coproporphyrinogen III + Oxygen <=> Protoporphyrinogen IX + 2 CO2 + 2 H2O (R03220, EC 1.3.3.3). Catalysed by coproporphyrinogen III oxidase: CPOX (102942083).
(9) Protoporphyrinogen IX => Protoporphyrin. Protoporphyrinogen IX + 3 Oxygen <=> Protoporphyrin + 3 Hydrogen peroxide (R03222, EC 1.3.3.4). Catalysed by protoporphyrinogen/coproporphyrinogen III oxidase: PPOX (102937451).
(10) Protoporphyrin => Heme. Protoporphyrin + Fe2+ <=> Heme + 2 H+ (R00310, EC 4.98.1.1). Catalysed by protoporphyrin/coproporphyrin ferrochelatase: FECH (102933909).

Heme biosynthesis, bacteria, glutamyl-tRNA => coproporphyrin III => heme (module M00926, partly present):
(1) L-Glutamyl-tRNA(Glu) => (S)-4-Amino-5-oxopentanoate. Reaction R04109. No gene is listed for this step.
(2) (S)-4-Amino-5-oxopentanoate => 5-Aminolevulinate. Reaction R02272. No gene is listed for this step.
(3) 5-Aminolevulinate => Porphobilinogen. Reaction R00036 (ALAD), as in step 4 of module M00121.
(4) Porphobilinogen => Hydroxymethylbilane. Reaction R00084. No gene is listed for this step.
(5) Hydroxymethylbilane => Uroporphyrinogen III. Reaction R03165 (UROS), as in step 6 of module M00121.
(6) Uroporphyrinogen III => Coproporphyrinogen III. Reaction R03197 (UROD), as in step 7 of module M00121.
(7) Coproporphyrinogen III => Coproporphyrin III. Coproporphyrinogen III + 3 Oxygen <=> Coproporphyrin III + 3 Hydrogen peroxide (R04178, EC 1.3.3.15). Catalysed by protoporphyrinogen/coproporphyrinogen III oxidase: PPOX.
(8) Coproporphyrin III => Fe-coproporphyrin III. Fe-coproporphyrin III + 2 H+ <=> Coproporphyrin III + Fe2+ (R11329, EC 4.99.1.9). Catalysed by protoporphyrin/coproporphyrin ferrochelatase: FECH.
(9) Fe-coproporphyrin III => Heme. Reaction R11522. No gene is listed for this step.

Further reactions:
  Cob(II)yrinate a,c diamide => Adenosyl cobyrinate a,c diamide. 2 ATP + 2 Cob(II)yrinate a,c diamide + [Reduced NADPH---hemoprotein reductase] <=> 2 Triphosphate + 2 Adenosyl cobyrinate a,c diamide + [Oxidized NADPH---hemoprotein reductase] (R12184, EC 2.5.1.17). Catalysed by cob(I)alamin adenosyltransferase: MMAB (102936119).
  Glycine => 5-Aminolevulinate. Succinyl-CoA + Glycine <=> 5-Aminolevulinate + CoA + CO2 (R00830, EC 2.3.1.37). Catalysed by 5-aminolevulinate synthase: ALAS2 (102936462), ALAS1 (102942173).
  Cob(I)yrinate a,c diamide => Adenosyl cobyrinate a,c diamide. Cob(I)yrinate a,c diamide + ATP <=> Adenosyl cobyrinate a,c diamide + Triphosphate (R05220, EC 2.5.1.17). Catalysed by cob(I)alamin adenosyltransferase: MMAB.
  Uroporphyrinogen I => Coproporphyrinogen I. Uroporphyrinogen I <=> Coproporphyrinogen I + 4 CO2 (R04972, EC 4.1.1.37). Catalysed by uroporphyrinogen decarboxylase: UROD.
  Heme <=> Biliverdin + Fe2+. Heme + 3 [Reduced NADPH---hemoprotein reductase] + 3 Oxygen <=> Biliverdin + CO + Fe2+ + 3 [Oxidized NADPH---hemoprotein reductase] + 3 H2O (R00311, EC 1.14.14.18). Catalysed by heme oxygenase 1: HMOX1 (102940527); heme oxygenase 2: HMOX2 (102942411).
  Fe2+ => Fe3+. Oxygen + 4 Fe2+ + 4 H+ <=> 4 Fe3+ + 2 H2O (R00078, EC 1.16.3.1). Catalysed by ferritin heavy chain: FTH1 (102935245), 102936260, 102938858, 102943606, 102943826, 102944042, 102944265, 102944489, 102944720, 102944938, 102945154, 102945378, 102945606, 102945724; ceruloplasmin: CP (102947659); hephaestin: HEPHL1 (102943118), HEPH (102945725); frataxin: FXN (102938275).
  Biliverdin => Bilirubin. Bilirubin + NAD+ <=> Biliverdin + NADH + H+ (R02391, EC 1.3.1.24). Catalysed by biliverdin reductase: BLVRA (102933712); biliverdin reductase / flavin reductase: BLVRB (114022374).
  Bilirubin => Bilirubin beta-diglucuronide. 2 UDP-glucuronate + Bilirubin <=> 2 UDP + Bilirubin beta-diglucuronide (R02389, EC 2.4.1.17). Catalysed by glucuronosyltransferase: 102936292, 102944299, 122462291.
  Bilirubin beta-diglucuronide => D-Urobilinogen. Bilirubin beta-diglucuronide + 2 H2O + 3 Reduced acceptor <=> D-Urobilinogen + 2 D-Glucuronate + 3 Acceptor (R04979, EC 3.2.1.31). Catalysed by beta-glucuronidase: GUSB (102932111).
  Biliverdin => Bilirubin. Bilirubin + NADP+ <=> Biliverdin + NADPH + H+ (R02393, EC 1.3.1.24). Catalysed by biliverdin reductase: BLVRA; biliverdin reductase / flavin reductase: BLVRB.
  Heme => Cytochrome c. Cytochrome c <=> Apocytochrome c + Heme (R02480, EC 4.4.1.17). Catalysed by cytochrome c heme-lyase: 102929734.
  Heme => Heme O. Heme + H2O + trans,trans-Farnesyl diphosphate <=> Heme O + Diphosphate (R07411, EC 2.5.1.141). Catalysed by heme o synthase: 102932338.
  Heme O => Heme A. Heme O + H2O + 2 Acceptor <=> Heme A + 2 Reduced acceptor (R07412, EC 1.17.99.9). Catalysed by heme a synthase: COX15 (102947083).
  Cob(I)alamin => Cobamide coenzyme. ATP + Cob(I)alamin <=> Triphosphate + Cobamide coenzyme (R01492, EC 2.5.1.17). Catalysed by cob(I)alamin adenosyltransferase: MMAB.
  Cobinamide => Adenosyl cobinamide. ATP + Cobinamide <=> Triphosphate + Adenosyl cobinamide (R07268, EC 2.5.1.17). Catalysed by cob(I)alamin adenosyltransferase: MMAB.
